AGORA2 Faecalibacterium prausnitzii ERR2221188: Pyrimidine catabolism
Organism: Faecalibacterium prausnitzii ERR2221188
11 reactions and 7 genes.

1. DCMP Deaminase (DCMPDA), EC 3.5.4.12
   dCMP + H2O + H+ ⇌ dUMP + Ammonium  (cytosol)
   Genes: ERR2221188.contigs.RAST.CDS.444

2. 5-Nucleotidase (dUMP) (NTD1), EC 3.1.3.5, 3.1.3.89
   dUMP + H2O → Deoxyuridine + phosphate  (cytosol)
   Genes: ERR2221188.contigs.RAST.CDS.2797 or ERR2221188.contigs.RAST.CDS.2617

3. DUTP Diphosphatase (DUTPDP), EC 3.6.1.-, 3.6.1.23, 3.6.1.9
   dUTP + H2O → dUMP + H+ + Diphosphate  (cytosol)
   Genes: ERR2221188.contigs.RAST.CDS.967

4. 5-Nucleotidase (UMP) (NTD2), EC 3.1.3.5
   H2O + UMP → phosphate + Uridine  (cytosol)
   Genes: ERR2221188.contigs.RAST.CDS.2617 or ERR2221188.contigs.RAST.CDS.2797

5. Pyrimidine-Nucleoside Phosphorylase (Uracil) (PYNP2r), EC 2.4.2.2, 2.4.2.3
   phosphate + Uridine ⇌ alpha-D-Ribose 1-phosphate + uracil  (cytosol)
   Genes: ERR2221188.contigs.RAST.CDS.1874 or ERR2221188.contigs.RAST.CDS.2730

6. pyrimidine nucleoside phosphorylase cytosine (PYNP1r), EC 2.4.2.2
   cytosine + alpha-D-Ribose 1-phosphate ⇌ Cytidine + phosphate  (cytosol)
   Genes: ERR2221188.contigs.RAST.CDS.1874

7. Cytidine Deaminase (CYTD), EC 3.5.4.5
   Cytidine + H2O + H+ → Ammonium + Uridine  (cytosol)
   Genes: ERR2221188.contigs.RAST.CDS.1869

8. 5-Nucleotidase (dCMP) (NTD3), EC 3.1.3.5, 3.1.3.89
   dCMP + H2O → Deoxycytidine + phosphate  (cytosol)
   Genes: ERR2221188.contigs.RAST.CDS.2617 or ERR2221188.contigs.RAST.CDS.2797

9. Deoxycytidine Deaminase (DCYTD), EC 3.5.4.5
   Deoxycytidine + H2O + H+ → Deoxyuridine + Ammonium  (cytosol)
   Genes: ERR2221188.contigs.RAST.CDS.1869

10. 5-Nucleotidase (CMP) (NTD4), EC 3.1.3.5, 3.1.3.91
   CMP + H2O → Cytidine + phosphate  (cytosol)
   Genes: ERR2221188.contigs.RAST.CDS.2617 or ERR2221188.contigs.RAST.CDS.2797

11. 5-Nucleotidase (dTMP) (NTD5), EC 3.1.3.35, 3.1.3.5, 3.1.3.89
   dTMP + H2O → phosphate + Thymidine  (cytosol)
   Genes: ERR2221188.contigs.RAST.CDS.2617 or ERR2221188.contigs.RAST.CDS.2797

Genes: ERR2221188.contigs.RAST.CDS.1869, ERR2221188.contigs.RAST.CDS.444, ERR2221188.contigs.RAST.CDS.967, ERR2221188.contigs.RAST.CDS.2797, ERR2221188.contigs.RAST.CDS.2617, ERR2221188.contigs.RAST.CDS.1874, ERR2221188.contigs.RAST.CDS.2730